Protoheme biosynthesis in Amazona aestiva

Class: Porphyrin-containing compound metabolism. Proteins placed by automatic annotation (unreviewed entries).

Sub-pathway: protoheme from protoporphyrin-IX
Step 1 of 1: protoporphyrin ferrochelatase (EC 4.98.1.1). Genes: AAES_164931 (A0A0Q3UPT6)
  heme b + 2 H(+) = protoporphyrin IX + Fe(2+) [RHEA:22584]
